Molybdopterin biosynthesis in Planococcus maitriensis

Class: Cofactor biosynthesis. Proteins placed by automatic annotation (unreviewed entries).

Member: molybdopterin molybdotransferase (EC 2.10.1.1). Genes: DP119_06555 (A0A365K808)
  adenylyl-molybdopterin + molybdate = Mo-molybdopterin + AMP + H(+) [RHEA:35047]
Member: GTP 3',8-cyclase (EC 4.1.99.22). Genes: moaA (DP119_06530, A0A365K6R2)
  GTP + AH2 + S-adenosyl-L-methionine = (8S)-3',8-cyclo-7,8-dihydroguanosine 5'-triphosphate + 5'-deoxyadenosine + L-methionine + A + H(+) [RHEA:49576]
Member: cyclic pyranopterin monophosphate synthase (EC 4.6.1.17). Genes: moaC (DP119_06560, A0A365K856)
  (8S)-3',8-cyclo-7,8-dihydroguanosine 5'-triphosphate = cyclic pyranopterin phosphate + diphosphate [RHEA:49580]
Other members. Genes: DP119_06565 (A0A365K6P1), moaD (DP119_06540, A0A365K6P6)
